Organism: Trinickia soli. Proteins placed by automatic annotation (unreviewed entries).

Sub-pathway: betaine from betaine aldehyde
Step 1 of 1: betaine-aldehyde dehydrogenase (EC 1.2.1.8); choline dehydrogenase (EC 1.1.99.1). Genes: betA (C0Z19_13475, A0A2N7W4H3)
  betaine aldehyde + NAD(+) + H2O = glycine betaine + NADH + 2 H(+) [RHEA:15305]
  choline + A = betaine aldehyde + AH2 [RHEA:17433]
Step 1 of 1: betaine-aldehyde dehydrogenase (EC 1.2.1.8). Genes: betB (C0Z19_13470, A0A2N7W4F7)
  betaine aldehyde + NAD(+) + H2O = glycine betaine + NADH + 2 H(+) [RHEA:15305]
  betaine aldehyde + NADP(+) + H2O = glycine betaine + NADPH + 2 H(+) [RHEA:30067]

Pathway: betaine biosynthesis via choline pathway (amine and polyamine biosynthesis) in Trinickia soli.
